Polyprenyl Metabolism in Salinarimonas rosea DSM 21201
Subsystem of EMBL GEMs Salinarimonas rosea DSM 21201, a genome-scale metabolic model of Salinarimonas rosea DSM 21201. It holds 5 reactions and 3 genes.
The model file names no subsystems; reactions are grouped by the subsystem or pathway that their identifiers have in BiGG, VMH, KEGG or MetaCyc, so a group may be only a fragment of its pathway.

- Farnesyl diphosphate + 7 Isopentenyl diphosphate -> 7 Diphosphate + (E,E,E,E,E,E,E,Z,Z) Decaprenyl diphosphate in the cytosol. DCPDPS, no gene assigned.
- Isopentenyl diphosphate + (E,E,E,E,E,E,E,Z,Z) Decaprenyl diphosphate -> Diphosphate + Undecaprenyl diphosphate in the cytosol. UDPDPS2, encoded by WP_084327470.1.
- Farnesyl diphosphate + 7 Isopentenyl diphosphate -> 7 Diphosphate + All trans Decaprenyl diphosphate in the cytosol. Decaprenyl synthase (EC 2.5.1.91), encoded by WP_029029967.1.
- Isopentenyl diphosphate + All trans Decaprenyl diphosphate -> Diphosphate + Undecaprenyl diphosphate in the cytosol. Undecaprenyl-diphosphate synthase, encoded by WP_029029967.1 or WP_084327470.1.
- 2-C-methyl-D-erythritol 2,4-cyclodiphosphate + H+ -> 1-hydroxy-2-methyl-2-(E)-butenyl 4-diphosphate + H2O in the cytosol. 2C-methyl-D-erythritol 2,4 cyclodiphosphate dehydratase, encoded by WP_029030619.1.

Genes: WP_029029967.1, WP_029030619.1, WP_084327470.1